Beta-alanine biosynthesis I

Organism: Digitaria exilis
Source: Plant Reactome R-DEX-1119567; GO: beta-alanine biosynthetic process (GO:0019483)

Inferred computationally, by protein orthology, from the curated rice pathway; names of forms and residue numbers follow that pathway's proteins.

Parent pathway: Amino acid biosynthesis

Steps, following the curated links (steps without a link are placed after those that make their inputs):

Step 1: Conversion of spermine to spermidine
Inputs: SPN + O2 + H2O
Outputs: SPM + H2O2 + 3-aminopropionaldehyde
Compartment: cytosol
Enzyme or catalyst: Homologues of PAO6 [plasma membrane], spermine oxidase activity (EC 1.5.3.16)
Where:
  SPN = spermine(4+)
  SPM = spermidine(3+)
  3-aminopropionaldehyde = 3-aminopropanal
  Homologues of PAO6 = any of Dexi9B01G0043700, Dexi9A01G0044440

Step 2: Conversion of spermidine to 1,3-diaminopropane
Inputs: H2O + hydrogen acceptor + SPM
Outputs: hydrogen donor + 4-aminobutanal + 1,3-diaminopropane
Compartment: cytosol
Enzyme or catalyst: Homologues of PAO6 [plasma membrane], obsolete spermidine oxidase (propane-1,3-diamine-forming) activity (EC 1.5.3.14)
Where:
  1,3-diaminopropane = trimethylenediamine
Next: step 3

Step 3: Conversion of 1,3-diaminopropane to 3-aminopropionaldehyde
Inputs: 1,3-diaminopropane + H2O + O2
Outputs: 3-aminopropionaldehyde + NH3 + H2O2
Compartment: cytosol
Enzyme or catalyst: Homologues of Amine oxidase, primary methylamine oxidase activity (EC 1.4.3.21)
Where:
  Homologues of Amine oxidase = any of DexiUA01G0024330, DexiUA01G0015190, DexiUA01G0011940
Next: step 4

Step 4: Conversion of 3-aminopropionaldehyde to beta-alanine
Inputs: 3-aminopropionaldehyde + NAD(P)+ + H2O
Outputs: b-Ala + NAD(P)H
Compartment: cytosol
Enzyme or catalyst: Homologues of Aldehyde dehydrogenase, aldehyde dehydrogenase (NAD+) activity (EC 1.2.1.3)
Where:
  NAD(P)+ = any of NAD+, NADP+
  b-Ala = beta-alanine zwitterion
  NAD(P)H = any of NADH, NADPH
  Homologues of Aldehyde dehydrogenase = any of Dexi2A01G0018730, Dexi2B01G0017530

Participating genes (7): Dexi2A01G0018730, Dexi2B01G0017530, Dexi9A01G0044440, Dexi9B01G0043700, DexiUA01G0011940, DexiUA01G0015190, DexiUA01G0024330